Organism: Brachypodium distachyon
Source: MapMan bin assignment (PLAZA 5.0)

Genes assigned to this bin (1):
- LOC100823602 (39S ribosomal protein L47, mitochondrial)

MapMan bin: Protein biosynthesis > organelle machinery > mitochondrial ribosome > large ribosomal subunit proteome > component mtRPL29
Identifier: 17.7.1.1.26
Parent bin: Protein biosynthesis > organelle machinery > mitochondrial ribosome > large ribosomal subunit proteome
